UDP-alpha-D-glucuronate biosynthesis in Prevotella communis

Class: Nucleotide-sugar biosynthesis. Proteins placed by automatic annotation (unreviewed entries).

Sub-pathway: UDP-alpha-D-glucuronate from UDP-alpha-D-glucose
Step 1 of 1: UDP-glucose 6-dehydrogenase (EC 1.1.1.22). Genes: SAMN04487901_12219 (A0A1H0IBM7)
  UDP-alpha-D-glucose + 2 NAD(+) + H2O = UDP-alpha-D-glucuronate + 2 NADH + 3 H(+) [RHEA:23596]
